Biosynthesis of enediyne antibiotics - Neorhizobium sp. SOG26
KEGG pathway neo01059
Organism: Neorhizobium sp. SOG26 (Prokaryotes > Bacteria > Alphaproteobacteria > Neorhizobium)
Derived from the reference map by orthology, which does not show that the pathway is active here.
Class: Metabolism > Metabolism of terpenoids and polyketides

Genes:
- CYG48_17510: epoxide hydrolase [K21159]
